Type II secretion/Type IV pili in Desulfotomaculum nigrificans CO-1-SRB

Genome GCF_000214435.1 (Clostridia); 11 of 27 orthologous groups present.

- GspE, Type II secretion system/type IV pilus assembly ATPase GspE/PulE/PilB (COG2804): DESCA_RS11235 (WP_013810599.1, 568 aa)
- GspF, Type II secretion system/type IV pilus membrane platform protein GspF/PulF/PilC (COG1459): DESCA_RS11225 (WP_041275110.1, 414 aa)
- GspL, Type II secretion system/type IV pilus alignment protein GspL/PulL/PilM (COG4972): DESCA_RS11180 (WP_013810588.1, 347 aa)
- GspM, Type II secretion system/type IV pilus alignment protein GspM/PulM/PilN (COG3166): DESCA_RS11175 (WP_013810587.1, 251 aa)
- GspO, Type II secretion system/type IV prepilin peptidase GspO/PulO/PilD (COG1989): DESCA_RS11240 (WP_013810600.1, 249 aa)
- GspO, Type II secretion system/type IV prepilin peptidase GspO/PulO/PilD (COG2165): DESCA_RS11185 (WP_013810589.1, 165 aa), DESCA_RS11200 (WP_013810592.1, 130 aa), DESCA_RS11215 (WP_013810595.1, 202 aa), DESCA_RS11220 (WP_013810596.1, 156 aa), DESCA_RS14615 (WP_013810593.1, 63 aa)
- PulJ, Type II secretion system protein PulJ/XcpW (COG4795): DESCA_RS11195 (WP_013810591.1, 153 aa)
- PilO, Type II secretion system/type IV pilus alignment protein PilO (COG3167): DESCA_RS11170 (WP_013810586.1, 245 aa)
- PilE, Type IV pilus minor pilin/pseudopilin PilE (COG4968): DESCA_RS14195 (WP_013810594.1, 176 aa)
- PilF, Type IV pilus assembly pilotin PilF, contains TPR repeats (COG3063): DESCA_RS13395 (WP_013810848.1, 781 aa)
- PilT, Type IV pilus retraction ATPase PilT/PilU (COG2805): DESCA_RS11230 (WP_013810598.1, 352 aa)
Not found in this genome: EpsS (COG6003), FimT (COG4970), GspC (COG3031), GspD (COG1450), GspN (COG6001), GspS (COG6002), ComE (COG4796), FimV (COG3170), PilA (COG4969), PilJ (COG6004), PilV (COG4967), PilW (COG4966), PilX (COG4726), PilY1 (COG3419), PilX2 (COG6006), PilY2 (COG6005)
